# Qrfprl
Organism: Rattus norvegicus (translated from human by orthology)
Identifier: A0A8I6AD76

Regulation collected from pathway and interaction resources:
1. Qrfp (Orexigenic neuropeptide QRFP) activates Qrfprl [CellChatDB, CellPhoneDB, CellTalkDB, Fantom5, Guide2Pharma, HPMR, KEGG, Ramilowski2015, STRING, Wang, connectomeDB2020, iTALK, scConnect; PMID 12714592, 16500002, 23396314, 25386115, 14657341]